Organism: Zoysia pacifica
Source: PlantRegMap
Method: promoter motif matches that lie in conserved elements or pass the FunTFBS conservation filter

Targets with a functional binding site (FunTFBS) (75):
Zpz_sc03716.1.g00040.1.sm.mk, Zpz_sc00124.1.g00550.1.sm.mk, Zpz_sc03594.1.g00020.1.sm.mkhc, Zpz_sc00539.1.g00110.1.am.mk, Zpz_sc00121.1.g00670.1.am.mkhc, Zpz_sc00116.1.g00150.1.am.mk, Zpz_sc02680.1.g00100.1.am.mkhc, Zpz_sc00356.1.g00020.1.sm.mkhc, Zpz_sc00014.1.g00700.1.sm.mkhc, Zpz_sc00237.1.g00710.1.sm.mkhc, Zpz_sc00563.1.g00100.1.sm.mkhc, Zpz_sc03007.1.g00070.1.sm.mkhc, Zpz_sc04634.1.g00010.1.am.mkhc, Zpz_sc02072.1.g00080.1.sm.mkhc, Zpz_sc00251.1.g00010.1.am.mk, Zpz_sc00180.1.g00010.1.am.mk, Zpz_sc00583.1.g00030.1.sm.mk, Zpz_sc00149.1.g00690.1.sm.mk, Zpz_sc00254.1.g00220.1.am.mk, Zpz_sc00058.1.g00150.1.am.mk, Zpz_sc00904.1.g00110.1.am.mk, Zpz_sc00373.1.g00080.1.sm.mkhc, Zpz_sc04251.1.g00020.1.sm.mkhc, Zpz_sc00911.1.g00020.1.sm.mkhc, Zpz_sc00121.1.g00680.1.sm.mkhc,
Zpz_sc01948.1.g00060.1.sm.mkhc, Zpz_sc01754.1.g00030.1.sm.mkhc, Zpz_sc00058.1.g00160.1.am.mk, Zpz_sc02735.1.g00080.1.es.mkhc, Zpz_sc04526.1.g00030.1.am.mk, Zpz_sc00124.1.g00560.1.sm.mkhc, Zpz_sc00001.1.g00250.1.am.mkhc, Zpz_sc00095.1.g00220.1.am.mk, Zpz_sc00254.1.g00240.1.am.mk, Zpz_sc03984.1.g00010.1.am.mkhc, Zpz_sc00993.1.g00060.1.sm.mkhc, Zpz_sc00145.1.g00250.1.sm.mkhc, Zpz_sc03467.1.g00020.1.sm.mkhc, Zpz_sc01492.1.g00060.1.am.mk, Zpz_sc02386.1.g00060.1.sm.mk, Zpz_sc02699.1.g00030.1.sm.mkhc, Zpz_sc00775.1.g00080.1.am.mk, Zpz_sc01884.1.g00140.1.sm.mkhc, Zpz_sc01926.1.g00090.1.sm.mkhc, Zpz_sc00904.1.g00100.1.sm.mkhc, Zpz_sc02361.1.g00090.1.sm.mkhc, Zpz_sc04078.1.g00010.1.am.mkhc, Zpz_sc01226.1.g00130.1.am.mk, Zpz_sc00382.1.g00420.1.sm.mkhc, Zpz_sc03745.1.g00020.1.sm.mkhc,
Zpz_sc00031.1.g00050.1.sm.mk, Zpz_sc04161.1.g00030.1.sm.mk, Zpz_sc00192.1.g00180.1.am.mk, Zpz_sc00001.1.g00240.1.am.mkhc, Zpz_sc01948.1.g00070.1.sm.mk, Zpz_sc01857.1.g00020.1.am.mk, Zpz_sc00584.1.g00380.1.sm.mk, Zpz_sc01058.1.g00070.1.am.mk, Zpz_sc02102.1.g00140.1.am.mk, Zpz_sc01409.1.g00100.1.es.mkhc, Zpz_sc00848.1.g00020.1.am.mk, Zpz_sc01919.1.g00020.1.sm.mk, Zpz_sc02680.1.g00110.1.am.mk, Zpz_sc00145.1.g00370.1.sm.mkhc, Zpz_sc03730.1.g00020.1.sm.mkhc, Zpz_sc02386.1.g00070.1.am.mk, Zpz_sc01294.1.g00060.1.am.mk, Zpz_sc01256.1.g00120.1.am.mkhc, Zpz_sc00931.1.g00100.1.sm.mkhc, Zpz_sc02102.1.g00150.1.sm.mkhc, Zpz_sc00498.1.g00100.1.sm.mkhc, Zpz_sc00584.1.g00370.1.sm.mk, Zpz_sc00015.1.g00560.1.sm.mk, Zpz_sc03273.1.g00010.1.am.mk, Zpz_sc02171.1.g00080.1.sm.mk

Targets with a motif in a conserved element (279):
Zpz_sc00001.1.g02550.1.sm.mkhc, Zpz_sc00001.1.g03260.1.am.mk, Zpz_sc00001.1.g03270.1.sm.mkhc, Zpz_sc00003.1.g00010.1.sm.mk, Zpz_sc00003.1.g01510.1.sm.mkhc, Zpz_sc00005.1.g00060.1.am.mk, Zpz_sc00008.1.g00540.1.sm.mkhc, Zpz_sc00011.1.g00150.1.sm.mkhc, Zpz_sc00013.1.g00570.1.am.mk, Zpz_sc00015.1.g00680.1.am.mkhc, Zpz_sc00015.1.g00710.1.am.mkhc, Zpz_sc00016.1.g00870.1.sm.mkhc, Zpz_sc00021.1.g00380.1.am.mk, Zpz_sc00027.1.g00250.1.sm.mk, Zpz_sc00030.1.g00300.1.am.mk, Zpz_sc00031.1.g01040.1.sm.mkhc, Zpz_sc00033.1.g00580.1.am.mk, Zpz_sc00033.1.g00640.1.am.mk, Zpz_sc00033.1.g00650.1.sm.mkhc, Zpz_sc00035.1.g00620.1.sm.mk, Zpz_sc00036.1.g00660.1.sm.mk, Zpz_sc00039.1.g00840.1.sm.mk, Zpz_sc00039.1.g00850.1.am.mk, Zpz_sc00047.1.g00180.1.am.mkhc, Zpz_sc00055.1.g00260.1.sm.mkhc,
Zpz_sc00078.1.g00150.1.sm.mkhc, Zpz_sc00084.1.g00480.1.sm.mkhc, Zpz_sc00090.1.g00110.1.am.mk, Zpz_sc00096.1.g00320.1.am.mk, Zpz_sc00103.1.g00200.1.sm.mk, Zpz_sc00103.1.g00710.1.am.mk, Zpz_sc00109.1.g00700.1.am.mk, Zpz_sc00111.1.g00150.1.am.mk, Zpz_sc00113.1.g00270.1.am.mk, Zpz_sc00119.1.g00080.1.am.mkhc, Zpz_sc00121.1.g00120.1.sm.mk, Zpz_sc00121.1.g00130.1.am.mkhc, Zpz_sc00121.1.g00420.1.sm.mk, Zpz_sc00127.1.g00610.1.sm.mkhc, Zpz_sc00130.1.g00420.1.am.mk, Zpz_sc00141.1.g00340.1.sm.mk, Zpz_sc00143.1.g00550.1.sm.mk, Zpz_sc00143.1.g00560.1.sm.mk, Zpz_sc00145.1.g00100.1.am.mk, Zpz_sc00145.1.g00110.1.am.mk, Zpz_sc00145.1.g00190.1.sm.mk, Zpz_sc00150.1.g00250.1.am.mk, Zpz_sc00157.1.g00300.1.sm.mk, Zpz_sc00158.1.g00030.1.am.mk, Zpz_sc00164.1.g00190.1.sm.mkhc,
Zpz_sc00164.1.g00510.1.am.mk, Zpz_sc00165.1.g00460.1.sm.mk, Zpz_sc00183.1.g00320.1.am.mk, Zpz_sc00186.1.g00270.1.am.mk, Zpz_sc00187.1.g00420.1.am.mk, Zpz_sc00192.1.g00250.1.sm.mkhc, Zpz_sc00192.1.g00270.1.am.mkhc, Zpz_sc00196.1.g00450.1.sm.mk, Zpz_sc00206.1.g00300.1.sm.mk, Zpz_sc00237.1.g00360.1.am.mk, Zpz_sc00238.1.g00200.1.am.mkhc, Zpz_sc00263.1.g00080.1.es.mkhc, Zpz_sc00264.1.g00220.1.am.mkhc, Zpz_sc00268.1.g00390.1.sm.mk, Zpz_sc00271.1.g00160.1.sm.mkhc, Zpz_sc00274.1.g00430.1.sm.mkhc, Zpz_sc00279.1.g00070.1.am.mk, Zpz_sc00279.1.g00550.1.am.mk, Zpz_sc00279.1.g00560.1.sm.mk, Zpz_sc00281.1.g00220.1.sm.mkhc, Zpz_sc00282.1.g00310.1.sm.mk, Zpz_sc00282.1.g00320.1.am.mk, Zpz_sc00291.1.g00300.1.sm.mk, Zpz_sc00293.1.g00050.1.sm.mk, Zpz_sc00294.1.g00310.1.am.mkhc,
Zpz_sc00294.1.g00320.1.sm.mk, Zpz_sc00302.1.g00320.1.sm.mkhc, Zpz_sc00328.1.g00060.1.sm.mk, Zpz_sc00341.1.g00350.1.am.mk, Zpz_sc00344.1.g00290.1.sm.mkhc, Zpz_sc00344.1.g00430.1.am.mk, Zpz_sc00347.1.g00040.1.am.mk, Zpz_sc00347.1.g00050.1.am.mkhc, Zpz_sc00356.1.g00390.1.am.mk, Zpz_sc00358.1.g00110.1.am.mk, Zpz_sc00361.1.g00050.1.am.mk, Zpz_sc00361.1.g00060.1.sm.mk, Zpz_sc00369.1.g00050.1.sm.mkhc, Zpz_sc00377.1.g00180.1.sm.mkhc, Zpz_sc00399.1.g00140.1.sm.mkhc, Zpz_sc00414.1.g00110.1.am.mk, Zpz_sc00418.1.g00150.1.sm.mkhc, Zpz_sc00418.1.g00160.1.sm.mkhc, Zpz_sc00418.1.g00200.1.am.mkhc, Zpz_sc00421.1.g00260.1.sm.mk, Zpz_sc00422.1.g00100.1.sm.mk, Zpz_sc00423.1.g00300.1.sm.mk, Zpz_sc00423.1.g00310.1.sm.mk, Zpz_sc00438.1.g00040.1.am.mkhc, Zpz_sc00440.1.g00250.1.am.mk,
Zpz_sc00461.1.g00130.1.sm.mkhc, Zpz_sc00474.1.g00010.1.am.mk, Zpz_sc00511.1.g00180.1.sm.mk, Zpz_sc00517.1.g00210.1.sm.mk, Zpz_sc00518.1.g00320.1.sm.mkhc, Zpz_sc00530.1.g00090.1.sm.mkhc, Zpz_sc00532.1.g00310.1.sm.mk, Zpz_sc00535.1.g00310.1.am.mk, Zpz_sc00556.1.g00170.1.sm.mk, Zpz_sc00558.1.g00030.1.sm.mk, Zpz_sc00565.1.g00250.1.sm.mkhc, Zpz_sc00593.1.g00020.1.sm.mk, Zpz_sc00609.1.g00120.1.sm.mkhc, Zpz_sc00668.1.g00080.1.sm.mkhc, Zpz_sc00671.1.g00290.1.sm.mk, Zpz_sc00708.1.g00080.1.sm.mkhc, Zpz_sc00712.1.g00250.1.am.mk, Zpz_sc00717.1.g00320.1.sm.mk, Zpz_sc00730.1.g00180.1.am.mk, Zpz_sc00740.1.g00200.1.sm.mk, Zpz_sc00771.1.g00160.1.sm.mk, Zpz_sc00797.1.g00100.1.sm.mkhc, Zpz_sc00800.1.g00020.1.sm.mkhc, Zpz_sc00831.1.g00310.1.sm.mkhc, Zpz_sc00843.1.g00120.1.am.mk,
Zpz_sc00854.1.g00070.1.sm.mkhc, Zpz_sc00854.1.g00080.1.am.mkhc, Zpz_sc00858.1.g00100.1.sm.mk, Zpz_sc00861.1.g00070.1.sm.mkhc, Zpz_sc00865.1.g00080.1.sm.mkhc, Zpz_sc00885.1.g00110.1.sm.mk, Zpz_sc00893.1.g00140.1.am.mk, Zpz_sc00917.1.g00110.1.sm.mk, Zpz_sc00951.1.g00160.1.sm.mk, Zpz_sc00957.1.g00240.1.sm.mkhc, Zpz_sc00957.1.g00250.1.sm.mk, Zpz_sc00957.1.g00260.1.am.mk, Zpz_sc00989.1.g00040.1.sm.mk, Zpz_sc00994.1.g00120.1.sm.mk, Zpz_sc00995.1.g00220.1.sm.mk, Zpz_sc01003.1.g00010.1.sm.mk, Zpz_sc01051.1.g00060.1.sm.mkhc, Zpz_sc01058.1.g00090.1.sm.mkhc, Zpz_sc01066.1.g00200.1.sm.mkhc, Zpz_sc01066.1.g00210.1.sm.mkhc, Zpz_sc01088.1.g00210.1.sm.mkhc, Zpz_sc01095.1.g00060.1.sm.mkhc, Zpz_sc01124.1.g00230.1.sm.mkhc, Zpz_sc01127.1.g00010.1.sm.mkhc, Zpz_sc01128.1.g00130.1.sm.mk,
Zpz_sc01129.1.g00150.1.am.mk, Zpz_sc01133.1.g00080.1.am.mk, Zpz_sc01133.1.g00090.1.sm.mk, Zpz_sc01134.1.g00010.1.am.mk, Zpz_sc01138.1.g00010.1.sm.mkhc, Zpz_sc01138.1.g00020.1.am.mk, Zpz_sc01145.1.g00160.1.sm.mk, Zpz_sc01153.1.g00110.1.am.mk, Zpz_sc01161.1.g00100.1.sm.mk, Zpz_sc01185.1.g00090.1.sm.mk, Zpz_sc01187.1.g00080.1.sm.mk, Zpz_sc01198.1.g00160.1.am.mk, Zpz_sc01202.1.g00200.1.sm.mk, Zpz_sc01210.1.g00200.1.sm.mkhc, Zpz_sc01211.1.g00200.1.sm.mkhc, Zpz_sc01215.1.g00120.1.am.mk, Zpz_sc01217.1.g00070.1.am.mk, Zpz_sc01220.1.g00030.1.sm.mkhc, Zpz_sc01220.1.g00220.1.sm.mkhc, Zpz_sc01221.1.g00200.1.sm.mk, Zpz_sc01239.1.g00070.1.am.mkhc, Zpz_sc01270.1.g00060.1.sm.mk, Zpz_sc01278.1.g00170.1.sm.mk, Zpz_sc01286.1.g00080.1.sm.mkhc, Zpz_sc01289.1.g00160.1.am.mk,
Zpz_sc01373.1.g00140.1.sm.mk, Zpz_sc01394.1.g00120.1.am.mk, Zpz_sc01412.1.g00060.1.sm.mkhc, Zpz_sc01414.1.g00050.1.sm.mkhc, Zpz_sc01443.1.g00130.1.sm.mk, Zpz_sc01500.1.g00050.1.sm.mkhc, Zpz_sc01502.1.g00120.1.am.mk, Zpz_sc01515.1.g00100.1.sm.mkhc, Zpz_sc01525.1.g00030.1.am.mkhc, Zpz_sc01538.1.g00020.1.am.mk, Zpz_sc01538.1.g00030.1.sm.mk, Zpz_sc01552.1.g00120.1.sm.mk, Zpz_sc01552.1.g00160.1.sm.mkhc, Zpz_sc01638.1.g00070.1.sm.mkhc, Zpz_sc01648.1.g00020.1.am.mk, Zpz_sc01680.1.g00160.1.am.mk, Zpz_sc01708.1.g00070.1.sm.mkhc, Zpz_sc01709.1.g00060.1.sm.mkhc, Zpz_sc01709.1.g00070.1.sm.mkhc, Zpz_sc01710.1.g00150.1.sm.mkhc, Zpz_sc01740.1.g00070.1.sm.mkhc, Zpz_sc01759.1.g00080.1.am.mk, Zpz_sc01789.1.g00010.1.sm.mkhc, Zpz_sc01811.1.g00110.1.sm.mk, Zpz_sc01818.1.g00100.1.sm.mkhc,
Zpz_sc01818.1.g00110.1.am.mk, Zpz_sc01841.1.g00030.1.sm.mkhc, Zpz_sc01847.1.g00070.1.am.mk, Zpz_sc01859.1.g00070.1.sm.mk, Zpz_sc01862.1.g00050.1.sm.mkhc, Zpz_sc01866.1.g00050.1.am.mk, Zpz_sc01887.1.g00070.1.am.mk, Zpz_sc01887.1.g00080.1.am.mk, Zpz_sc01888.1.g00110.1.am.mk, Zpz_sc01922.1.g00040.1.sm.mkhc, Zpz_sc01938.1.g00100.1.sm.mkhc, Zpz_sc01939.1.g00150.1.sm.mkhc, Zpz_sc01939.1.g00160.1.sm.mk, Zpz_sc01957.1.g00090.1.am.mk, Zpz_sc01978.1.g00040.1.sm.mkhc, Zpz_sc02028.1.g00060.1.am.mkhc, Zpz_sc02073.1.g00080.1.sm.mkhc, Zpz_sc02100.1.g00070.1.sm.mkhc, Zpz_sc02100.1.g00080.1.sm.mk, Zpz_sc02109.1.g00080.1.sm.mkhc, Zpz_sc02132.1.g00110.1.sm.mk, Zpz_sc02146.1.g00030.1.sm.mkhc, Zpz_sc02146.1.g00050.1.am.mkhc, Zpz_sc02155.1.g00020.1.sm.mkhc, Zpz_sc02156.1.g00110.1.sm.mkhc,
Zpz_sc02174.1.g00040.1.am.mk, Zpz_sc02174.1.g00050.1.am.mk, Zpz_sc02183.1.g00010.1.sm.mkhc, Zpz_sc02186.1.g00030.1.sm.mk, Zpz_sc02252.1.g00010.1.am.mk, Zpz_sc02353.1.g00020.1.am.mk, Zpz_sc02353.1.g00030.1.am.mk, Zpz_sc02388.1.g00070.1.sm.mkhc, Zpz_sc02416.1.g00070.1.am.mkhc, Zpz_sc02417.1.g00050.1.sm.mk, Zpz_sc02448.1.g00080.1.am.mk, Zpz_sc02448.1.g00100.1.sm.mk, Zpz_sc02502.1.g00030.1.am.mk, Zpz_sc02524.1.g00130.1.sm.mkhc, Zpz_sc02547.1.g00070.1.am.mk, Zpz_sc02648.1.g00100.1.am.mk, Zpz_sc02668.1.g00020.1.es.mkhc, Zpz_sc02826.1.g00050.1.am.mk, Zpz_sc02871.1.g00040.1.sm.mk, Zpz_sc02931.1.g00030.1.sm.mk, Zpz_sc03034.1.g00010.1.sm.mk, Zpz_sc03075.1.g00110.1.sm.mkhc, Zpz_sc03075.1.g00120.1.sm.mk, Zpz_sc03103.1.g00020.1.sm.mk, Zpz_sc03111.1.g00080.1.sm.mk,
Zpz_sc03145.1.g00020.1.sm.mkhc, Zpz_sc03229.1.g00080.1.am.mkhc, Zpz_sc03231.1.g00050.1.sm.mk, Zpz_sc03236.1.g00050.1.sm.mk, Zpz_sc03263.1.g00070.1.sm.mkhc, Zpz_sc03275.1.g00010.1.am.mk, Zpz_sc03306.1.g00010.1.sm.mkhc, Zpz_sc03360.1.g00080.1.am.mk, Zpz_sc03376.1.g00060.1.sm.mkhc, Zpz_sc03462.1.g00010.1.sm.mk, Zpz_sc03505.1.g00080.1.am.mk, Zpz_sc03590.1.g00060.1.sm.mkhc, Zpz_sc03655.1.g00010.1.sm.mkhc, Zpz_sc03711.1.g00080.1.am.mk, Zpz_sc03837.1.g00030.1.sm.mk, Zpz_sc03852.1.g00020.1.sm.mkhc, Zpz_sc03871.1.g00030.1.am.mk, Zpz_sc03946.1.g00030.1.am.mk, Zpz_sc03946.1.g00040.1.am.mk, Zpz_sc04043.1.g00020.1.sm.mk, Zpz_sc04084.1.g00010.1.am.mk, Zpz_sc04125.1.g00010.1.am.mk, Zpz_sc04343.1.g00030.1.am.mk, Zpz_sc04426.1.g00030.1.am.mkhc, Zpz_sc04766.1.g00030.1.am.mkhc,
Zpz_sc04860.1.g00010.1.am.mk, Zpz_sc04902.1.g00020.1.sm.mkhc, Zpz_sc05021.1.g00010.1.sm.mk, Zpz_sc05234.1.g00030.1.am.mk

Regulon: Zpz_sc02095.1.g00070.1.sm.mk targets
